# Citrate cycle (TCA cycle) - Sulfurimonas lithotrophica
KEGG pathway sulg00020
Organism: Sulfurimonas lithotrophica (Prokaryotes > Bacteria > Campylobacterota > Sulfurimonas)
The steps and any description are KEGG's general ones. This genome's genes are matched to them by orthology.
Class: Metabolism > Carbohydrate metabolism

The citrate cycle (TCA cycle, Krebs cycle) is an important aerobic pathway for the final steps of the oxidation of carbohydrates and fatty acids. The cycle starts with acetyl-CoA, the activated form of acetate, derived from glycolysis and pyruvate oxidation for carbohydrates and from beta oxidation of fatty acids. The two-carbon acetyl group in acetyl-CoA is transferred to the four-carbon compound of oxaloacetate to form the six-carbon compound of citrate. In a series of reactions two carbons in citrate are oxidized to CO2 and the reaction pathway supplies NADH for use in the oxidative phosphorylation and other metabolic processes. The pathway also supplies important precursor metabolites including 2-oxoglutarate. At the end of the cycle the remaining four-carbon part is transformed back to oxaloacetate. According to the genome sequence data, many organisms seem to lack genes for the full cycle, but contain genes for specific segments.

Citrate cycle (TCA cycle, Krebs cycle) (module M00009, complete in this genome):
1) Acetyl-CoA + Oxaloacetate <=> Citrate. Citrate + CoA <=> Acetyl-CoA + H2O + Oxaloacetate (R00351, EC 2.3.3.1). Catalysed by citrate synthase: FJR48_00025.
2) Citrate <=> Isocitrate. Citrate <=> cis-Aconitate + H2O (R01325, EC 4.2.1.3). Catalysed by aconitate hydratase 2 / 2-methylisocitrate dehydratase: FJR48_06070. Then: Isocitrate <=> cis-Aconitate + H2O (R01900, EC 4.2.1.3). Catalysed by aconitate hydratase 2 / 2-methylisocitrate dehydratase: FJR48_06070. Alternatively: Citrate <=> Isocitrate (R01324, EC 4.2.1.3). Catalysed by aconitate hydratase 2 / 2-methylisocitrate dehydratase: FJR48_06070.
3) Isocitrate => 2-Oxoglutarate. Isocitrate + NADP+ <=> Oxalosuccinate + NADPH + H+ (R01899, EC 1.1.1.42). Catalysed by isocitrate dehydrogenase: FJR48_06015. Then: Oxalosuccinate <=> 2-Oxoglutarate + CO2 (R00268, EC 1.1.1.42). Catalysed by isocitrate dehydrogenase: FJR48_06015. Alternatively: Isocitrate + NADP+ <=> 2-Oxoglutarate + CO2 + NADPH + H+ (R00267, EC 1.1.1.42). Catalysed by isocitrate dehydrogenase: FJR48_06015.
4) 2-Oxoglutarate + Enzyme N6-(lipoyl)lysine => [Dihydrolipoyllysine-residue succinyltransferase] S-succinyldihydrolipoyllysine. Reaction R00621 then R03316 or R01700. No gene is listed for this step.
5) [Dihydrolipoyllysine-residue succinyltransferase] S-succinyldihydrolipoyllysine <=> Succinyl-CoA + Enzyme N6-(dihydrolipoyl)lysine. Reaction R02570. No gene is listed for this step.
6) Enzyme N6-(dihydrolipoyl)lysine <=> Enzyme N6-(lipoyl)lysine. Reaction R07618. No gene is listed for this step.
* Alternative to steps 4-5: 2-Oxoglutarate <=> Succinyl-CoA. 2 Reduced ferredoxin + Succinyl-CoA + CO2 + 2 H+ <=> 2 Oxidized ferredoxin + 2-Oxoglutarate + CoA (R01197, EC 1.2.7.11, 1.2.7.3). Catalysed by 2-oxoglutarate/2-oxoacid ferredoxin oxidoreductase subunit alpha: FJR48_05985; 2-oxoglutarate/2-oxoacid ferredoxin oxidoreductase subunit beta: FJR48_05980; 2-oxoglutarate ferredoxin oxidoreductase subunit delta: FJR48_05990; 2-oxoglutarate ferredoxin oxidoreductase subunit gamma: oorC (FJR48_05975).
7) Succinyl-CoA <=> Succinate. ATP + Succinate + CoA <=> ADP + Orthophosphate + Succinyl-CoA (R00405, EC 6.2.1.5). Catalysed by succinyl-CoA synthetase alpha subunit: sucD (FJR48_05995); succinyl-CoA synthetase beta subunit: sucC (FJR48_06000).
8) Succinate <=> Fumarate. Quinone + Succinate <=> Hydroquinone + Fumarate (R02164, EC 1.3.5.1). Catalysed by succinate dehydrogenase flavoprotein subunit: FJR48_07330; succinate dehydrogenase flavoprotein subunit: sdhA (FJR48_05570); succinate dehydrogenase iron-sulfur subunit: sdhB (FJR48_05565); succinate dehydrogenase cytochrome b subunit: FJR48_05560; succinate dehydrogenase iron-sulfur subunit: FJR48_07325; succinate dehydrogenase subunit C: FJR48_07335.
9) Fumarate <=> (S)-Malate. (S)-Malate <=> Fumarate + H2O (R01082, EC 4.2.1.2). Catalysed by fumarate hydratase, class II: fumC (FJR48_06005).
10) (S)-Malate => Oxaloacetate. (S)-Malate + NAD+ <=> Oxaloacetate + NADH + H+ (R00342, EC 1.1.1.37). Catalysed by malate dehydrogenase: mdh (FJR48_06010). Alternatively: (S)-Malate + Quinone <=> Oxaloacetate + Hydroquinone (R00361, EC 1.1.5.4). Catalysed by malate dehydrogenase (quinone): FJR48_07515.

Further reactions:
* Pyruvate <=> Acetyl-CoA. 2 Reduced ferredoxin + Acetyl-CoA + CO2 + 2 H+ <=> 2 Oxidized ferredoxin + Pyruvate + CoA (R01196, EC 1.2.7.11). Catalysed by 2-oxoglutarate/2-oxoacid ferredoxin oxidoreductase subunit alpha: FJR48_05985; 2-oxoglutarate/2-oxoacid ferredoxin oxidoreductase subunit beta: FJR48_05980.
* Acetyl-CoA + Oxaloacetate <=> Citrate. ATP + Citrate + CoA <=> ADP + Orthophosphate + Acetyl-CoA + Oxaloacetate (R00352, EC 2.3.3.8). Catalysed by ATP-citrate lyase alpha-subunit: FJR48_02400; ATP-citrate lyase beta-subunit: FJR48_02395.
* Oxaloacetate => Phosphoenolpyruvate. ATP + Oxaloacetate <=> ADP + Phosphoenolpyruvate + CO2 (R00341, EC 4.1.1.49). Catalysed by phosphoenolpyruvate carboxykinase (ATP): pckA (FJR48_11965), pckA (FJR48_12060).
* Pyruvate => Oxaloacetate. ATP + Pyruvate + HCO3- <=> ADP + Orthophosphate + Oxaloacetate (R00344, EC 6.4.1.1). Catalysed by pyruvate carboxylase subunit A: FJR48_03305; pyruvate carboxylase subunit B: FJR48_06910.

Compounds on the reference map, across all species:
Pyruvate; Acetyl-CoA; 2-Oxoglutarate; Oxaloacetate; Succinate; Thiamin diphosphate; Phosphoenolpyruvate; Succinyl-CoA; Fumarate; (S)-Malate; Citrate; Isocitrate; cis-Aconitate; 2-(alpha-Hydroxyethyl)thiamine diphosphate; Oxalosuccinate; 3-Carboxy-1-hydroxypropyl-ThPP; Enzyme N6-(lipoyl)lysine; Enzyme N6-(dihydrolipoyl)lysine; [Dihydrolipoyllysine-residue succinyltransferase] S-succinyldihydrolipoyllysine; [Dihydrolipoyllysine-residue acetyltransferase] S-acetyldihydrolipoyllysine

Modules complete in this genome:
* Citrate cycle, first carbon oxidation, oxaloacetate => 2-oxoglutarate (M00010)
* Citrate cycle, second carbon oxidation, 2-oxoglutarate => oxaloacetate (M00011)
* Gluconeogenesis, oxaloacetate => fructose-6P (M00003)
* Citrate cycle (TCA cycle, Krebs cycle) (M00009)
* Pyruvate oxidation, pyruvate => acetyl-CoA (M00307)

Related pathways:
* Glycolysis / Gluconeogenesis; Fatty acid biosynthesis; Oxidative phosphorylation; Arginine biosynthesis; Alanine, aspartate and glutamate metabolism; Valine, leucine and isoleucine degradation; Tyrosine metabolism; D-Amino acid metabolism; Glyoxylate and dicarboxylate metabolism
